L-lysine biosynthesis via DAP pathway in Maudiozyma saulgeensis

Class: Amino-acid biosynthesis. Proteins placed by automatic annotation (unreviewed entries).

Sub-pathway: (S)-tetrahydrodipicolinate from L-aspartate
Step 2 of 4: aspartate-semialdehyde dehydrogenase (EC 1.2.1.11). Genes: KASA_0L00979G (A0A1X7R5X7)
  L-aspartate 4-semialdehyde + phosphate + NADP(+) = 4-phospho-L-aspartate + NADPH + H(+) [RHEA:24284]
